ethylmalonyl-CoA pathway in Candidatus Merdicola faecigallinarum
Subsystem of Merdicola_faecigallinarum_corn_gapFilled_adapted (ParkinsonLab/Chicken_microbiome), a genome-scale metabolic model of Candidatus Merdicola faecigallinarum. It holds 9 reactions and 1 gene.

1. (3R)-3-Hydroxyacyl-CoA:NADP+ oxidoreductase, EC 1.1.1.36
   NADP + (R)-3-Hydroxyacyl-CoA <-> H+ + NADPH + 3-Oxoacyl-CoA  (cytosol)
   Genes: k141_244_18416_17664

2. 3_Hydroxybutyryl_CoA_reductase, EC 1.1.1.36
   NAD + M_3_Hydroxybutyryl_CoA <-> 2 H+ + NADH + Acetoacetyl-CoA  (cytosol)
   Genes: k141_244_18416_17664

3. (R)-3-Hydroxybutanoyl-CoA:NADP+ oxidoreductase, EC 1.1.1.36
   H+ + NADPH + Acetoacetyl-CoA -> NADP + (R)-3-Hydroxybutanoyl-CoA  (cytosol)
   Genes: k141_244_18416_17664

4. (S)-3-Hydroxybutanoyl-CoA:NADP+ oxidoreductase, EC 1.1.1.36
   2 H+ + NADPH + Acetoacetyl-CoA -> NADP + 3-Hydroxybutanoyl-CoA  (cytosol)
   Genes: k141_244_18416_17664

5. (3R)-3-Hydroxyacyl-CoA:NADP+ oxidoreductase, EC 1.1.1.36
   H+ + NADPH + 3-Oxodecanoyl-CoA <-> NADP + (R)-Hydroxydecanoyl-CoA  (cytosol)
   Genes: k141_244_18416_17664

6. (R)-Hydroxyacyl-CoA:NADP oxidoreductase, EC 1.1.1.36
   H+ + NADPH + 3-Oxododecanoyl-CoA <-> NADP + (R)-3-Hydroxydodecanoyl-CoA  (cytosol)
   Genes: k141_244_18416_17664

7. (3R)-3-Hydroxyacyl-CoA:NADP+ oxidoreductase, EC 1.1.1.36
   H+ + NADPH + 3-Oxotetradecanoyl-CoA <-> NADP + (R)-3-hydroxytetradecanoyl-coa  (cytosol)
   Genes: k141_244_18416_17664

8. (3R)-3-Hydroxyacyl-CoA:NADP+ oxidoreductase, EC 1.1.1.36
   H+ + NADPH + 3-Oxohexanoyl-CoA <-> NADP + (R)-Hydroxyhexanoyl-CoA  (cytosol)
   Genes: k141_244_18416_17664

9. (3R)-3-Hydroxyacyl-CoA:NADP+ oxidoreductase, EC 1.1.1.36
   H+ + NADPH + 3-Oxooctanoyl-CoA <-> NADP + (R)-Hydroxyoctanoyl-CoA  (cytosol)
   Genes: k141_244_18416_17664